UDP-alpha-D-glucuronate biosynthesis in Mesorhizobium australicum WSM2073

Class: Nucleotide-sugar biosynthesis. Proteins placed by automatic annotation (unreviewed entries).

Sub-pathway: UDP-alpha-D-glucuronate from UDP-alpha-D-glucose
Step 1 of 1: UDP-glucose 6-dehydrogenase (EC 1.1.1.22). Genes: Mesau_00241 (L0KCK4)
  UDP-alpha-D-glucose + 2 NAD(+) + H2O = UDP-alpha-D-glucuronate + 2 NADH + 3 H(+) [RHEA:23596]
